(S)-allantoin degradation in Malus domestica

Class: Nitrogen metabolism. Proteins placed by automatic annotation (unreviewed entries).

Sub-pathway: allantoate from (S)-allantoin
Step 1 of 1: allantoinase (EC 3.5.2.5). Genes: DVH24_011531 (A0A498JVU5)
  (S)-allantoin + H2O = allantoate + H(+) [RHEA:17029]
